Organism: Asparagus officinalis
Source: MapMan bin assignment (PLAZA 5.0)

Genes assigned to this bin (5):
evm.TU.AsparagusV1_09.955.V1.1, evm.TU.AsparagusV1_04.365.V1.1, evm.TU.AsparagusV1_01.2092.V1.1, evm.TU.AsparagusV1_10.1820.V1.1, evm.TU.AsparagusV1_10.618.V1.1

MapMan bin: Solute transport > primary active transport > V-type ATPase complex > membrane V0 subcomplex > subunit c
Identifier: 24.1.1.1.2
Parent bin: Solute transport > primary active transport > V-type ATPase complex > membrane V0 subcomplex
